Organism: Zea mays
Source: MapMan bin assignment (PLAZA 5.0) (part 2 of 2)

Phosphorylation, continued:
LOC100281946, LOC100282077, LOC100282302, LOC100282304, LOC100282306, LOC100282344, LOC100282372, LOC100282408, LOC100282434, LOC100282499, LOC100282511, LOC100282546, LOC100282590, LOC100282594, LOC100282637, LOC100282657, LOC100282666, LOC100282709, LOC100282757, LOC100282834, LOC100283013, LOC100283027, LOC100283041, LOC100283091, LOC100283121,
LOC100283146, LOC100283147, LOC100283166, LOC100283184, LOC100283188, LOC100283254, LOC100283283, LOC100283338, LOC100283350, LOC100283368, LOC100283378, LOC100283448, LOC100283454, LOC100283495, LOC100283542, LOC100283604, LOC100283610, LOC100283669, LOC100283671, LOC100283734, LOC100283783, LOC100283785, LOC100283820, LOC100283906, LOC100283932,
LOC100283963, LOC100284024, LOC100284050, LOC100284094, LOC100284184, LOC100284227, LOC100284289, LOC100284454, LOC100284562, LOC100284681, LOC100284687, LOC100284719, LOC100284730, LOC100284744, LOC100284946, LOC100284960, LOC100285006, LOC100285074, LOC100285095, LOC100285147, LOC100285166, LOC100285203, LOC100285223, LOC100285228, LOC100285238,
LOC100285244, LOC100285250, LOC100285260, LOC100285265, LOC100285373, LOC100285379, LOC100285381, LOC100285401, LOC100285441, LOC100285445, LOC100285534, LOC100285555, LOC100285607, LOC100285625, LOC100285626, LOC100285649, LOC100285668, LOC100285692, LOC100285713, LOC100285738, LOC100285804, LOC100285849, LOC100285889, LOC100285952, LOC100285958,
LOC100285968, LOC100286004, LOC100286014, LOC100286057, LOC100286085, LOC100286089, LOC100286097, LOC100286103, LOC100286149, LOC100286175, LOC100286253, LOC100286279, LOC100286329, LOC100286383, LOC100286384, LOC100286386, LOC100304212, LOC100304214, LOC100304238, LOC100304282, LOC100304312, LOC100304314, LOC100304322, LOC100304334, LOC100304354,
LOC100304375, LOC100304400, LOC100304404, LOC100381284, LOC100381414, LOC100381429, LOC100381434, LOC100381452, LOC100381461, LOC100381465, LOC100381489, LOC100381504, LOC100381525, LOC100381527, LOC100381537, LOC100381559, LOC100381560, LOC100381572, LOC100381573, LOC100381584, LOC100381693, LOC100381711, LOC100381755, LOC100381765, LOC100381909,
LOC100381954, LOC100381968, LOC100381972, LOC100382014, LOC100382036, LOC100382052, LOC100382074, LOC100382104, LOC100382142, LOC100382150, LOC100382164, LOC100382198, LOC100382219, LOC100382229, LOC100382276, LOC100382283, LOC100382315, LOC100382328, LOC100382341, LOC100382395, LOC100382420, LOC100382448, LOC100382475, LOC100382522, LOC100382524,
LOC100382566, LOC100382570, LOC100382590, LOC100382597, LOC100382635, LOC100382649, LOC100382682, LOC100382798, LOC100382815, LOC100382877, LOC100382937, LOC100382942, LOC100383049, LOC100383079, LOC100383125, LOC100383159, LOC100383170, LOC100383268, LOC100383301, LOC100383303, LOC100383311, LOC100383313, LOC100383325, LOC100383329, LOC100383423,
LOC100383451, LOC100383452, LOC100383454, LOC100383466, LOC100383481, LOC100383516, LOC100383522, LOC100383535, LOC100383570, LOC100383582, LOC100383602, LOC100383609, LOC100383610, LOC100383618, LOC100383723, LOC100383746, LOC100383766, LOC100383773, LOC100383776, LOC100383797, LOC100383830, LOC100383845, LOC100383859, LOC100383865, LOC100383941,
LOC100383954, LOC100383960, LOC100384005, LOC100384022, LOC100384085, LOC100384116, LOC100384234, LOC100384241, LOC100384249, LOC100384302, LOC100384323, LOC100384436, LOC100384442, LOC100384476, LOC100384477, LOC100384510, LOC100384527, LOC100384560, LOC100384585, LOC100384596, LOC100384637, LOC100384671, LOC100384693, LOC100384745, LOC100384795,
LOC100384804, LOC100384815, LOC100384823, LOC100501094, LOC100501180, LOC100501203, LOC100501207, LOC100501230, LOC100501323, LOC100501339, LOC100501547, LOC100501584, LOC100501590, LOC100501591, LOC100501620, LOC100501635, LOC100501687, LOC100501765, LOC100501776, LOC100501789, LOC100501850, LOC100501883, LOC100501941, LOC100502154, LOC100502168,
LOC100502202, LOC100502250, LOC100502297, LOC100502328, LOC100502371, LOC100502375, LOC100502407, LOC100502441, LOC100527941, LOC101061019, LOC103625730, LOC103625761, LOC103625860, LOC103625865, LOC103625867, LOC103625875, LOC103625877, LOC103625921, LOC103625933, LOC103625935, LOC103625941, LOC103625942, LOC103625964, LOC103625979, LOC103626047,
LOC103626112, LOC103626168, LOC103626171, LOC103626181, LOC103626304, LOC103626341, LOC103626458, LOC103626473, LOC103626517, LOC103626523, LOC103626542, LOC103626634, LOC103626677, LOC103626758, LOC103626861, LOC103626885, LOC103626910, LOC103627027, LOC103627039, LOC103627070, LOC103627089, LOC103627200, LOC103627282, LOC103627303, LOC103627429,
LOC103627575, LOC103627582, LOC103627642, LOC103627717, LOC103627787, LOC103627832, LOC103627860, LOC103627983, LOC103628000, LOC103628204, LOC103628483, LOC103628994, LOC103629079, LOC103629111, LOC103629180, LOC103629182, LOC103629219, LOC103629222, LOC103629262, LOC103629309, LOC103629333, LOC103629406, LOC103629456, LOC103629517, LOC103629582,
LOC103629715, LOC103629772, LOC103629817, LOC103629908, LOC103629992, LOC103630002, LOC103630073, LOC103630079, LOC103630103, LOC103630171, LOC103630188, LOC103630247, LOC103630323, LOC103630334, LOC103630397, LOC103630463, LOC103630489, LOC103630495, LOC103630517, LOC103630536, LOC103630587, LOC103630609, LOC103630640, LOC103630679, LOC103630680,
LOC103630691, LOC103630795, LOC103630802, LOC103630934, LOC103631259, LOC103631403, LOC103631613, LOC103631638, LOC103631685, LOC103631713, LOC103631744, LOC103631779, LOC103631789, LOC103631887, LOC103631987, LOC103632002, LOC103632181, LOC103632363, LOC103632364, LOC103632518, LOC103632695, LOC103632700, LOC103632728, LOC103632778, LOC103632917,
LOC103633012, LOC103633057, LOC103633070, LOC103633076, LOC103633110, LOC103633114, LOC103633160, LOC103633167, LOC103633254, LOC103633255, LOC103633256, LOC103633265, LOC103633277, LOC103633335, LOC103633392, LOC103633402, LOC103633417, LOC103633426, LOC103633559, LOC103633588, LOC103633589, LOC103633628, LOC103633673, LOC103634152, LOC103634267,
LOC103634282, LOC103634426, LOC103634478, LOC103634484, LOC103634586, LOC103634684, LOC103634700, LOC103634865, LOC103634924, LOC103634938, LOC103634946, LOC103634957, LOC103634959, LOC103635022, LOC103635101, LOC103635116, LOC103635294, LOC103635340, LOC103635404, LOC103635406, LOC103635432, LOC103635459, LOC103635487, LOC103635536, LOC103635710,
LOC103635733, LOC103635820, LOC103635843, LOC103635937, LOC103635987, LOC103636003, LOC103636020, LOC103636052, LOC103636059, LOC103636079, LOC103636120, LOC103636141, LOC103636159, LOC103636168, LOC103636223, LOC103636232, LOC103636313, LOC103636410, LOC103636423, LOC103636445, LOC103636504, LOC103636568, LOC103636588, LOC103636604, LOC103636630,
LOC103637127, LOC103637381, LOC103637622, LOC103637670, LOC103637689, LOC103637769, LOC103637793, LOC103637825, LOC103637935, LOC103637953, LOC103638018, LOC103638140, LOC103638155, LOC103638367, LOC103638383, LOC103638477, LOC103638577, LOC103638622, LOC103638627, LOC103638747, LOC103638754, LOC103638818, LOC103638831, LOC103638924, LOC103639111,
LOC103639167, LOC103639191, LOC103639268, LOC103639280, LOC103639390, LOC103639404, LOC103639428, LOC103639431, LOC103639559, LOC103639592, LOC103639636, LOC103639735, LOC103639736, LOC103639752, LOC103639761, LOC103639799, LOC103640179, LOC103640528, LOC103640562, LOC103640577, LOC103640588, LOC103640656, LOC103640734, LOC103640737, LOC103640839,
LOC103640855, LOC103640868, LOC103640923, LOC103640990, LOC103641008, LOC103641142, LOC103641156, LOC103641167, LOC103641205, LOC103641278, LOC103641319, LOC103641344, LOC103641393, LOC103641486, LOC103641631, LOC103641637, LOC103641732, LOC103641763, LOC103641783, LOC103641791, LOC103641871, LOC103641872, LOC103641890, LOC103641905, LOC103642057,
LOC103642142, LOC103642144, LOC103642297, LOC103642561, LOC103642745, LOC103642983, LOC103643254, LOC103643259, LOC103643337, LOC103643350, LOC103643377, LOC103643458, LOC103643479, LOC103643525, LOC103643600, LOC103643688, LOC103643892, LOC103643903, LOC103643907, LOC103643998, LOC103644020, LOC103644029, LOC103644037, LOC103644055, LOC103644083,
LOC103644148, LOC103644244, LOC103644256, LOC103644260, LOC103644303, LOC103644856, LOC103645132, LOC103645558, LOC103645573, LOC103645703, LOC103645822, LOC103645828, LOC103645870, LOC103645886, LOC103645888, LOC103645890, LOC103645899, LOC103645929, LOC103645931, LOC103645957, LOC103645961, LOC103645992, LOC103646021, LOC103646048, LOC103646124,
LOC103646134, LOC103646148, LOC103646213, LOC103646216, LOC103646296, LOC103646298, LOC103646356, LOC103646449, LOC103646509, LOC103646585, LOC103646603, LOC103646897, LOC103646925, LOC103647175, LOC103647325, LOC103647370, LOC103647389, LOC103647392, LOC103647466, LOC103647524, LOC103647581, LOC103647603, LOC103647628, LOC103647662, LOC103647710,
LOC103647730, LOC103647731, LOC103647817, LOC103647921, LOC103647973, LOC103647995, LOC103648069, LOC103648074, LOC103648229, LOC103648246, LOC103648263, LOC103648289, LOC103648309, LOC103648322, LOC103648367, LOC103648368, LOC103648371, LOC103648480, LOC103648992, LOC103649016, LOC103649605, LOC103649623, LOC103649825, LOC103649959, LOC103650148,
LOC103650267, LOC103650276, LOC103650299, LOC103650321, LOC103650380, LOC103650408, LOC103650480, LOC103650550, LOC103650640, LOC103650676, LOC103650680, LOC103650755, LOC103650822, LOC103650852, LOC103650887, LOC103650929, LOC103650947, LOC103651077, LOC103651078, LOC103651095, LOC103651136, LOC103651211, LOC103651227, LOC103651289, LOC103651291,
LOC103651308, LOC103651364, LOC103651376, LOC103651391, LOC103651392, LOC103651458, LOC103651607, LOC103651670, LOC103651903, LOC103652527, LOC103652629, LOC103652684, LOC103652818, LOC103652819, LOC103652831, LOC103652833, LOC103652847, LOC103652899, LOC103652907, LOC103652948, LOC103653092, LOC103653144, LOC103653153, LOC103653171, LOC103653358,
LOC103653479, LOC103653562, LOC103653770, LOC103653773, LOC103653883, LOC103653903, LOC103653932, LOC103653981, LOC103654107, LOC103654173, LOC103654189, LOC103654267, LOC103654279, LOC103654347, LOC103654364, LOC103654469, LOC103654507, LOC103654588, LOC103654603, LOC103654620, LOC103654672, LOC103654758, LOC103654806, LOC103654843, LOC103654984,
LOC103655899, LOC103655927, LOC103656017, LOC107181290, LOC107228386, LOC107403167, LOC107546768, LOC107546772, LOC109939192, LOC109939227, LOC109939609, LOC109940014, LOC109940182, LOC109940759, LOC109941434, LOC109942244, LOC109942346, LOC109943017, LOC109943070, LOC109943989, LOC109945626, LOC109946042, LOC109946070, LOC110013313, LOC111589229,
LOC112136070, LOC118472267, LOC118473132, LOC118476679, LOC118477033, LOC123706502, LOC541618, LOC541658, LOC541659, LOC541663, LOC541689, LOC541768, LOC541785, LOC541808, LOC541823, LOC541824, LOC541825, LOC541867, LOC541880, LOC541988, LOC542015, LOC542016, LOC542105, LOC542143, LOC542144,
LOC542152, LOC542153, LOC542176, LOC542181, LOC542189, LOC542190, LOC542192, LOC542224, LOC542225, LOC542226, LOC542269, LOC542270, LOC542346, LOC542354, LOC542356, LOC542460, LOC542518, LOC542521, LOC542526, LOC542544, LOC542628, LOC542637, LOC542664, LOC542670, LOC542687,
LOC542703, LOC542762, LOC606408, LOC606465, LOC606483, LOC732721, LOC732725, LOC732729, LOC732740, LOC732769, LOC732821, LOC732824, LOC732828, Zm00001eb013480, Zm00001eb023800, Zm00001eb031460, Zm00001eb034290, Zm00001eb034460, Zm00001eb035220, Zm00001eb045930, Zm00001eb047250, Zm00001eb047270, Zm00001eb060110, Zm00001eb068790, Zm00001eb069440,
Zm00001eb070720, Zm00001eb076940, Zm00001eb077290, Zm00001eb089290, Zm00001eb090890, Zm00001eb102100, Zm00001eb107130, Zm00001eb107240, Zm00001eb127570, Zm00001eb133400, Zm00001eb134290, Zm00001eb135120, Zm00001eb139330, Zm00001eb146120, Zm00001eb153050, Zm00001eb155050, Zm00001eb161740, Zm00001eb161750, Zm00001eb161760, Zm00001eb165210, Zm00001eb165960, Zm00001eb169080, Zm00001eb174540, Zm00001eb177520, Zm00001eb191240,
Zm00001eb204280, Zm00001eb204350, Zm00001eb216330, Zm00001eb216850, Zm00001eb217030, Zm00001eb226000, Zm00001eb237010, Zm00001eb246420, Zm00001eb256780, Zm00001eb257780, Zm00001eb259120, Zm00001eb260640, Zm00001eb265690, Zm00001eb273370, Zm00001eb277240, Zm00001eb277650, Zm00001eb278620, Zm00001eb279560, Zm00001eb282620, Zm00001eb290800, Zm00001eb298390, Zm00001eb299520, Zm00001eb303860, Zm00001eb304670, Zm00001eb307510,
Zm00001eb307950, Zm00001eb309940, Zm00001eb310470, Zm00001eb321900, Zm00001eb323010, Zm00001eb339600, Zm00001eb341280, Zm00001eb342010, Zm00001eb342100, Zm00001eb354950, Zm00001eb355760, Zm00001eb360810, Zm00001eb367750, Zm00001eb377030, Zm00001eb377520, Zm00001eb377970, Zm00001eb382760, Zm00001eb383140, Zm00001eb386160, Zm00001eb386840, Zm00001eb389340, Zm00001eb396960, Zm00001eb397680, Zm00001eb407170, Zm00001eb407340,
Zm00001eb407700, Zm00001eb407970, Zm00001eb408050, Zm00001eb412760, Zm00001eb426580, Zm00001eb430360, Zm00001eb432290, Zm00001eb439830, Zm00001eb442310

ADP-ribosylation (4):
LOC100280315, LOC103627237, LOC103647201, Zm00001eb341090

Tyrosine sulfation (2):
LOC100280275, LOC100192103

S-nitrosylation (4):
LOC100280800, LOC542459, LOC606450, LOC606487

S-glutathionylation (25):
LOC100273447, LOC100280766, LOC100281023, LOC100281053, LOC100281624, LOC100282211, LOC100282495, LOC100283484, LOC100284396, LOC100285691, LOC100286264, LOC100303864, LOC103630730, LOC103631945, LOC103634929, LOC103640963, LOC103640965, LOC103643793, LOC103648196, LOC103650186, LOC103650187, LOC103650789, LOC103652731, LOC103652732, Zm00001eb004060

Hydroxylation (10):
- LOC100193348 (prolyl 4-hydroxylase 1)
- LOC100193935 (uncharacterized LOC100193935)
- LOC100272381 (uncharacterized LOC100272381)
- LOC100273794 (uncharacterized LOC100273794)
- LOC100274058 (putative prolyl 4-hydroxylase 12)
- LOC100282945 (uncharacterized LOC100282945)
- LOC100283657 (uncharacterized LOC100283657)
- LOC100284871 (uncharacterized LOC100284871)
- LOC100303994 (prolyl 4-hydroxylase alpha-2 subunit)
- LOC100383727 (prolyl 4-hydroxylase 2)

MapMan bin: Protein modification
Identifier: 18
Child terms with annotated genes: Protein modification > glycosylation (89); Protein modification > methylation (4); Protein modification > targeting peptide maturation (65); Protein modification > cysteine disulfide formation (25); Protein modification > protein folding (65); Protein modification > acetylation (12); Protein modification > lipidation (35); Protein modification > phosphorylation (1259); Protein modification > ADP-ribosylation (4); Protein modification > tyrosine sulfation (2); Protein modification > S-nitrosylation (4); Protein modification > S-glutathionylation (25); Protein modification > hydroxylation (10)
